16bestgem Scytosiphon promiscuus MALE, a genome-scale metabolic model of Scytosiphon promiscuus: subsystems with one or two reactions (part 3 of 11)

alkane biosynthesis I
- a long-chain fatty acid + a soluble [acyl-carrier protein] + ATP → a long-chain fatty acyl-[acyl-carrier protein] + AMP + diphosphate in the cytosol. long-chain fatty acid [acyl-carrier-protein] ligase, encoded by S_promiscuus_M_contig8_17832_1.

mycobactin biosynthesis
- a long-chain fatty acid + a soluble [acyl-carrier protein] + ATP → a long-chain fatty acyl-[acyl-carrier protein] + AMP + diphosphate in the cytosol. long-chain fatty acid [acyl-carrier-protein] ligase, encoded by S_promiscuus_M_contig8_17832_1.
- an [MbtD non-ribosomal peptide synthase] + malonyl-CoA → coenzyme A + a malonyl-[MbtD non-ribosomal peptide synthase] in the cytosol. RXN185E-16, encoded by S_promiscuus_M_contig20_5946_1.

4-aminobenzoate biosynthesis II
- 4-amino-4-deoxychorismate → H+ + 4-aminobenzoate + pyruvate in the cytosol. 4-amino-4-deoxychorismate pyruvate-lyase, encoded by S_promiscuus_M_contig2_5135_1.

4-aminobenzoate biosynthesis
- chorismate + L-glutamine → 4-amino-4-deoxychorismate + L-glutamate in the cytosol. chorismate:L-glutamine aminotransferase, encoded by (S_promiscuus_M_contig20_5868_1) or (S_promiscuus_M_contig3_9460_1).
- 4-amino-4-deoxychorismate → H+ + 4-aminobenzoate + pyruvate in the cytosol. 4-amino-4-deoxychorismate pyruvate-lyase, encoded by S_promiscuus_M_contig2_5135_1.

purine deoxyribonucleosides degradation I
- 2'-deoxyadenosine + H2O + H+ → 2'-deoxyinosine + ammonium in the cytosol. adenosine deaminase, encoded by (S_promiscuus_M_contig3_9549_1) or (S_promiscuus_M_contig13_2586_1) or (S_promiscuus_M_contig44_13501_1) or (S_promiscuus_M_contig49_14201_1 and S_promiscuus_M_contig44_13501_1) or (S_promiscuus_M_contig6_16017_1) or (S_promiscuus_M_contig49_14201_1) or (S_promiscuus_M_contig26_7498_1) or (S_promiscuus_M_contig5_14728_1).

purine deoxyribonucleosides degradation II
- 2'-deoxyadenosine + H2O + H+ → 2'-deoxyinosine + ammonium in the cytosol. adenosine deaminase, encoded by (S_promiscuus_M_contig3_9549_1) or (S_promiscuus_M_contig13_2586_1) or (S_promiscuus_M_contig44_13501_1) or (S_promiscuus_M_contig49_14201_1 and S_promiscuus_M_contig44_13501_1) or (S_promiscuus_M_contig6_16017_1) or (S_promiscuus_M_contig49_14201_1) or (S_promiscuus_M_contig26_7498_1) or (S_promiscuus_M_contig5_14728_1).

purine ribonucleosides degradation
- adenosine + H2O + H+ → inosine + ammonium in the cytosol. adenosine deaminase, encoded by (S_promiscuus_M_contig13_2586_1) or (S_promiscuus_M_contig44_13501_1) or (S_promiscuus_M_contig3_9549_1) or (S_promiscuus_M_contig49_14201_1 and S_promiscuus_M_contig44_13501_1) or (S_promiscuus_M_contig6_16017_1) or (S_promiscuus_M_contig49_14201_1) or (S_promiscuus_M_contig26_7498_1) or (S_promiscuus_M_contig5_14728_1).
- α-D-ribose-1-phosphate ⇌ D-ribose 5-phosphate in the cytosol. D-Ribose 1,5-phosphomutase, encoded by S_promiscuus_M_contig21_6187_1.

adenine and adenosine salvage III
- adenosine + H2O + H+ → inosine + ammonium in the cytosol. adenosine deaminase, encoded by (S_promiscuus_M_contig13_2586_1) or (S_promiscuus_M_contig44_13501_1) or (S_promiscuus_M_contig3_9549_1) or (S_promiscuus_M_contig49_14201_1 and S_promiscuus_M_contig44_13501_1) or (S_promiscuus_M_contig6_16017_1) or (S_promiscuus_M_contig49_14201_1) or (S_promiscuus_M_contig26_7498_1) or (S_promiscuus_M_contig5_14728_1).
- hypoxanthine + 5-phospho-α-D-ribose 1-diphosphate → IMP + diphosphate in the cytosol. IMP:pyrophosphate phosphoribosyltransferase, encoded by S_promiscuus_M_contig2_5128_1.

adenine and adenosine salvage V
- adenosine + H2O + H+ → inosine + ammonium in the cytosol. adenosine deaminase, encoded by (S_promiscuus_M_contig13_2586_1) or (S_promiscuus_M_contig44_13501_1) or (S_promiscuus_M_contig3_9549_1) or (S_promiscuus_M_contig49_14201_1 and S_promiscuus_M_contig44_13501_1) or (S_promiscuus_M_contig6_16017_1) or (S_promiscuus_M_contig49_14201_1) or (S_promiscuus_M_contig26_7498_1) or (S_promiscuus_M_contig5_14728_1).

adenine and adenosine salvage VI
- adenosine + ATP → H+ + AMP + ADP in the cytosol. ATP:adenosine 5'-phosphotransferase, encoded by S_promiscuus_M_contig2_4738_1.

L-methionine degradation I (to L-homocysteine)
- S-adenosyl-L-homocysteine + H2O → L-homocysteine + adenosine in the cytosol. S-Adenosyl-L-homocysteine hydrolase, encoded by (S_promiscuus_M_contig39_11924_1) or (S_promiscuus_M_contig14_3063_1).
- ATP + L-methionine + H2O → S-adenosyl-L-methionine + phosphate + diphosphate in the cytosol. ATP:L-methione S-adenosyltransferase, encoded by S_promiscuus_M_contig3_8925_1.

autoinducer AI-2 biosynthesis I
- S-adenosyl-L-homocysteine + H2O → S-ribosyl-L-homocysteine + adenine in the cytosol. S-Adenosyl-L-homocysteine homocysteinylribohydrolase, encoded by S_promiscuus_M_contig26_7648_1.

autoinducer AI-2 biosynthesis II (Vibrio)
- S-adenosyl-L-homocysteine + H2O → S-ribosyl-L-homocysteine + adenine in the cytosol. S-Adenosyl-L-homocysteine homocysteinylribohydrolase, encoded by S_promiscuus_M_contig26_7648_1.

adenine salvage
- adenine + 5-phospho-α-D-ribose 1-diphosphate → AMP + diphosphate in the cytosol. AMP:pyrophosphate phosphoribosyltransferase, encoded by S_promiscuus_M_contig7_17323_1.
- hypoxanthine + 5-phospho-α-D-ribose 1-diphosphate → IMP + diphosphate in the cytosol. IMP:pyrophosphate phosphoribosyltransferase, encoded by S_promiscuus_M_contig2_5128_1.

adenine and adenosine salvage II
- adenine + 5-phospho-α-D-ribose 1-diphosphate → AMP + diphosphate in the cytosol. AMP:pyrophosphate phosphoribosyltransferase, encoded by S_promiscuus_M_contig7_17323_1.

adenine and adenosine salvage I
- adenine + 5-phospho-α-D-ribose 1-diphosphate → AMP + diphosphate in the cytosol. AMP:pyrophosphate phosphoribosyltransferase, encoded by S_promiscuus_M_contig7_17323_1.

sulfate activation for sulfonation
- ATP + H+ + sulfate ⇌ adenosine 5'-phosphosulfate + diphosphate in the cytosol. ATP:sulfate adenylyltransferase, encoded by (S_promiscuus_M_contig5_14991_1) or (S_promiscuus_M_contig18_4072_1) or (S_promiscuus_M_contig13_2446_1) or (S_promiscuus_M_contig48_14092_1) or (S_promiscuus_M_contig43_13438_1) or (S_promiscuus_M_contig48_14092_1 and S_promiscuus_M_contig6_16122_1).
- adenosine 5'-phosphosulfate + ATP → H+ + 3'-phosphoadenylyl-sulfate + ADP in the cytosol. ATP:adenylylsulfate 3'-phosphotransferase, encoded by (S_promiscuus_M_contig43_13438_1) or (S_promiscuus_M_contig48_14092_1) or (S_promiscuus_M_contig13_2446_1) or (S_promiscuus_M_contig18_4072_1) or (S_promiscuus_M_contig48_14092_1 and S_promiscuus_M_contig6_16122_1) or (S_promiscuus_M_contig34_10736_1).

adenosine deoxyribonucleotides de novo biosynthesis
- ADP + a reduced thioredoxin → dADP + an oxidized thioredoxin + H2O in the cytosol. ADP reductase, encoded by (S_promiscuus_M_contig19_4406_1) or (S_promiscuus_M_contig35_10909_1) or (S_promiscuus_M_contig10_897_1) or (S_promiscuus_M_contig18_4106_1) or (S_promiscuus_M_contig6_16542_1) or (S_promiscuus_M_contig7_17449_1) or (S_promiscuus_M_contig15_3334_1) or (S_promiscuus_M_contig19_4406_1 and S_promiscuus_M_contig74_17710_1 and S_promiscuus_M_contig10_897_1 and S_promiscuus_M_contig6_16542_1) or (S_promiscuus_M_contig20_5961_1) or (S_promiscuus_M_contig74_17716_1) or (S_promiscuus_M_contig74_17710_1) or (S_promiscuus_M_contig18_4106_1 and S_promiscuus_M_contig74_17716_1) or (S_promiscuus_M_contig19_4406_1 and S_promiscuus_M_contig10_897_1).
- ATP + dADP → ADP + dATP in the cytosol. ATP:nucleoside-diphosphate phosphatransferase, encoded by (S_promiscuus_M_contig10_1097_1) or (S_promiscuus_M_contig14_2863_1 and S_promiscuus_M_contig35_10902_1) or (S_promiscuus_M_contig39_11942_1) or (S_promiscuus_M_contig3_9276_1) or (S_promiscuus_M_contig6_16542_1) or (S_promiscuus_M_contig19_4406_1) or (S_promiscuus_M_contig31_10046_1) or (S_promiscuus_M_contig39_11782_1) or (S_promiscuus_M_contig10_897_1) or (S_promiscuus_M_contig10_1031_1) or (S_promiscuus_M_contig14_2863_1) or (S_promiscuus_M_contig35_10902_1) or (S_promiscuus_M_contig23_6881_1) or (S_promiscuus_M_contig9_19033_1) or (S_promiscuus_M_contig3_9276_1 and S_promiscuus_M_contig51_15245_1) or (S_promiscuus_M_contig19_4406_1 and S_promiscuus_M_contig10_897_1) or (S_promiscuus_M_contig51_15245_1) or (S_promiscuus_M_contig74_17710_1) or (S_promiscuus_M_contig39_11782_1 and S_promiscuus_M_contig10_1097_1) or (S_promiscuus_M_contig19_4406_1 and S_promiscuus_M_contig74_17710_1 and S_promiscuus_M_contig10_897_1 and S_promiscuus_M_contig6_16542_1) or (S_promiscuus_M_contig4_12200_1) or (S_promiscuus_M_contig24_7052_1).

L-arginine degradation III (arginine decarboxylase/agmatinase pathway)
- L-arginine + H+ → CO2 + agmatine in the cytosol. L-Arginine carboxy-lyase, encoded by S_promiscuus_M_contig4_12300_1.
- H2O + agmatine → urea + putrescine in the cytosol. Agmatine amidinohydrolase, encoded by (S_promiscuus_M_contig6_16473_1) or (S_promiscuus_M_contig6_16473_1 and S_promiscuus_M_contig39_11818_1).

putrescine biosynthesis I
- L-arginine + H+ → CO2 + agmatine in the cytosol. L-Arginine carboxy-lyase, encoded by S_promiscuus_M_contig4_12300_1.
- H2O + agmatine → urea + putrescine in the cytosol. Agmatine amidinohydrolase, encoded by (S_promiscuus_M_contig6_16473_1) or (S_promiscuus_M_contig6_16473_1 and S_promiscuus_M_contig39_11818_1).

glycine biosynthesis III
- glyoxylate + L-alanine ⇌ glycine + pyruvate in the cytosol. L-Alanine:glyoxylate aminotransferase, encoded by (S_promiscuus_M_contig2_5520_1) or (S_promiscuus_M_contig21_6264_1 and S_promiscuus_M_contig17_3796_1 and S_promiscuus_M_contig3_8865_1 and S_promiscuus_M_contig21_6263_1) or (S_promiscuus_M_contig4_12222_1) or (S_promiscuus_M_contig27_8017_1).

L-alanine degradation III
- 2-oxoglutarate + L-alanine ⇌ L-glutamate + pyruvate in the cytosol. L-Alanine:2-oxoglutarate aminotransferase, encoded by (S_promiscuus_M_contig2_5520_1) or (S_promiscuus_M_contig27_8017_1) or (S_promiscuus_M_contig27_8017_1 and S_promiscuus_M_contig2_5520_1) or (S_promiscuus_M_contig21_6264_1 and S_promiscuus_M_contig17_3796_1 and S_promiscuus_M_contig3_8865_1 and S_promiscuus_M_contig21_6263_1).

L-alanine biosynthesis II
- 2-oxoglutarate + L-alanine ⇌ L-glutamate + pyruvate in the cytosol. L-Alanine:2-oxoglutarate aminotransferase, encoded by (S_promiscuus_M_contig2_5520_1) or (S_promiscuus_M_contig27_8017_1) or (S_promiscuus_M_contig27_8017_1 and S_promiscuus_M_contig2_5520_1) or (S_promiscuus_M_contig21_6264_1 and S_promiscuus_M_contig17_3796_1 and S_promiscuus_M_contig3_8865_1 and S_promiscuus_M_contig21_6263_1).

PWY-8188
- 2-oxoglutarate + L-alanine ⇌ L-glutamate + pyruvate in the cytosol. L-Alanine:2-oxoglutarate aminotransferase, encoded by (S_promiscuus_M_contig2_5520_1) or (S_promiscuus_M_contig27_8017_1) or (S_promiscuus_M_contig27_8017_1 and S_promiscuus_M_contig2_5520_1) or (S_promiscuus_M_contig21_6264_1 and S_promiscuus_M_contig17_3796_1 and S_promiscuus_M_contig3_8865_1 and S_promiscuus_M_contig21_6263_1).
- (R)-lactate + NAD+ ⇌ pyruvate + NADH + H+ in the cytosol. (R)-Lactate:NAD+ oxidoreductase, encoded by (S_promiscuus_M_contig9_18986_1 and S_promiscuus_M_contig9_18987_1) or (S_promiscuus_M_contig77_17776_1) or (S_promiscuus_M_contig30_9585_1) or (S_promiscuus_M_contig5_14448_1 and S_promiscuus_M_contig9_18628_1) or (S_promiscuus_M_contig14_2729_1).

PWY-8189
- 2-oxoglutarate + L-alanine ⇌ L-glutamate + pyruvate in the cytosol. L-Alanine:2-oxoglutarate aminotransferase, encoded by (S_promiscuus_M_contig2_5520_1) or (S_promiscuus_M_contig27_8017_1) or (S_promiscuus_M_contig27_8017_1 and S_promiscuus_M_contig2_5520_1) or (S_promiscuus_M_contig21_6264_1 and S_promiscuus_M_contig17_3796_1 and S_promiscuus_M_contig3_8865_1 and S_promiscuus_M_contig21_6263_1).

acetaldehyde biosynthesis I
- ethanol + NAD+ ⇌ acetaldehyde + NADH + H+ in the cytosol. Ethanol:NAD+ oxidoreductase, encoded by (S_promiscuus_M_contig21_5997_1 and S_promiscuus_M_contig21_5998_1 and S_promiscuus_M_contig49_14229_1 and S_promiscuus_M_contig49_14225_1) or (S_promiscuus_M_contig77_17783_1) or (S_promiscuus_M_contig21_6257_1) or (S_promiscuus_M_contig21_6269_1) or (S_promiscuus_M_contig27_8060_1) or (S_promiscuus_M_contig14_2751_1) or (S_promiscuus_M_contig21_6257_1 and S_promiscuus_M_contig21_6269_1) or (S_promiscuus_M_contig28_8228_1) or (S_promiscuus_M_contig23_6694_1).

pyruvate fermentation to ethanol I
- ethanol + NAD+ ⇌ acetaldehyde + NADH + H+ in the cytosol. Ethanol:NAD+ oxidoreductase, encoded by (S_promiscuus_M_contig21_5997_1 and S_promiscuus_M_contig21_5998_1 and S_promiscuus_M_contig49_14229_1 and S_promiscuus_M_contig49_14225_1) or (S_promiscuus_M_contig77_17783_1) or (S_promiscuus_M_contig21_6257_1) or (S_promiscuus_M_contig21_6269_1) or (S_promiscuus_M_contig27_8060_1) or (S_promiscuus_M_contig14_2751_1) or (S_promiscuus_M_contig21_6257_1 and S_promiscuus_M_contig21_6269_1) or (S_promiscuus_M_contig28_8228_1) or (S_promiscuus_M_contig23_6694_1).

acetylene degradation
- ethanol + NAD+ ⇌ acetaldehyde + NADH + H+ in the cytosol. Ethanol:NAD+ oxidoreductase, encoded by (S_promiscuus_M_contig21_5997_1 and S_promiscuus_M_contig21_5998_1 and S_promiscuus_M_contig49_14229_1 and S_promiscuus_M_contig49_14225_1) or (S_promiscuus_M_contig77_17783_1) or (S_promiscuus_M_contig21_6257_1) or (S_promiscuus_M_contig21_6269_1) or (S_promiscuus_M_contig27_8060_1) or (S_promiscuus_M_contig14_2751_1) or (S_promiscuus_M_contig21_6257_1 and S_promiscuus_M_contig21_6269_1) or (S_promiscuus_M_contig28_8228_1) or (S_promiscuus_M_contig23_6694_1).
- phosphate + acetyl-CoA ⇌ acetyl phosphate + coenzyme A in the cytosol. Acetyl-CoA:orthophosphate acetyltransferase, encoded by (S_promiscuus_M_contig52_15315_1) or (S_promiscuus_M_contig22_6550_1).

pyruvate fermentation to ethanol III
- ethanol + NAD+ ⇌ acetaldehyde + NADH + H+ in the cytosol. Ethanol:NAD+ oxidoreductase, encoded by (S_promiscuus_M_contig21_5997_1 and S_promiscuus_M_contig21_5998_1 and S_promiscuus_M_contig49_14229_1 and S_promiscuus_M_contig49_14225_1) or (S_promiscuus_M_contig77_17783_1) or (S_promiscuus_M_contig21_6257_1) or (S_promiscuus_M_contig21_6269_1) or (S_promiscuus_M_contig27_8060_1) or (S_promiscuus_M_contig14_2751_1) or (S_promiscuus_M_contig21_6257_1 and S_promiscuus_M_contig21_6269_1) or (S_promiscuus_M_contig28_8228_1) or (S_promiscuus_M_contig23_6694_1).

ethanolamine utilization
- ethanol + NAD+ ⇌ acetaldehyde + NADH + H+ in the cytosol. Ethanol:NAD+ oxidoreductase, encoded by (S_promiscuus_M_contig21_5997_1 and S_promiscuus_M_contig21_5998_1 and S_promiscuus_M_contig49_14229_1 and S_promiscuus_M_contig49_14225_1) or (S_promiscuus_M_contig77_17783_1) or (S_promiscuus_M_contig21_6257_1) or (S_promiscuus_M_contig21_6269_1) or (S_promiscuus_M_contig27_8060_1) or (S_promiscuus_M_contig14_2751_1) or (S_promiscuus_M_contig21_6257_1 and S_promiscuus_M_contig21_6269_1) or (S_promiscuus_M_contig28_8228_1) or (S_promiscuus_M_contig23_6694_1).
- phosphate + acetyl-CoA ⇌ acetyl phosphate + coenzyme A in the cytosol. Acetyl-CoA:orthophosphate acetyltransferase, encoded by (S_promiscuus_M_contig52_15315_1) or (S_promiscuus_M_contig22_6550_1).

ethanol degradation I
- ethanol + NAD+ ⇌ acetaldehyde + NADH + H+ in the cytosol. Ethanol:NAD+ oxidoreductase, encoded by (S_promiscuus_M_contig21_5997_1 and S_promiscuus_M_contig21_5998_1 and S_promiscuus_M_contig49_14229_1 and S_promiscuus_M_contig49_14225_1) or (S_promiscuus_M_contig77_17783_1) or (S_promiscuus_M_contig21_6257_1) or (S_promiscuus_M_contig21_6269_1) or (S_promiscuus_M_contig27_8060_1) or (S_promiscuus_M_contig14_2751_1) or (S_promiscuus_M_contig21_6257_1 and S_promiscuus_M_contig21_6269_1) or (S_promiscuus_M_contig28_8228_1) or (S_promiscuus_M_contig23_6694_1).

pyruvate fermentation to ethanol II
- ethanol + NAD+ ⇌ acetaldehyde + NADH + H+ in the cytosol. Ethanol:NAD+ oxidoreductase, encoded by (S_promiscuus_M_contig21_5997_1 and S_promiscuus_M_contig21_5998_1 and S_promiscuus_M_contig49_14229_1 and S_promiscuus_M_contig49_14225_1) or (S_promiscuus_M_contig77_17783_1) or (S_promiscuus_M_contig21_6257_1) or (S_promiscuus_M_contig21_6269_1) or (S_promiscuus_M_contig27_8060_1) or (S_promiscuus_M_contig14_2751_1) or (S_promiscuus_M_contig21_6257_1 and S_promiscuus_M_contig21_6269_1) or (S_promiscuus_M_contig28_8228_1) or (S_promiscuus_M_contig23_6694_1).

trehalose degradation VI (periplasmic)
- α,α-trehalose + H2O → β-D-glucopyranose + α-D-glucopyranose in the cytosol. alpha,alpha-trehalase, encoded by (S_promiscuus_M_contig37_11328_1) or (S_promiscuus_M_contig45_13677_1) or (S_promiscuus_M_contig13_2271_1) or (S_promiscuus_M_contig29_8511_1) or (S_promiscuus_M_contig29_8477_1).
- α-D-glucopyranose ⇌ β-D-glucopyranose in the cytosol. alpha-D-Glucose 1-epimerase, encoded by (S_promiscuus_M_contig7_17269_1) or (S_promiscuus_M_contig11_1517_1).

octane oxidation
- octane + dioxygen + 2 a reduced rubredoxin + 2 H+ → octan-1-ol + H2O + 2 an oxidized rubredoxin in the cytosol. 1-hydroxylase, encoded by S_promiscuus_M_contig5_14695_1.

allantoin degradation to ureidoglycolate I (urea producing)
- H2O + allantoate → (S)-ureidoglycolate + urea in the cytosol. Allantoate amidinohydrolase, encoded by (S_promiscuus_M_contig3_8780_1) or (S_promiscuus_M_contig1_538_1).

melibiose degradation
- H2O + melibiose → Galactose + D-glucopyranose in the cytosol. alpha-galactosidase, encoded by (S_promiscuus_M_contig14_3080_1 and S_promiscuus_M_contig6_16364_1) or (S_promiscuus_M_contig6_16364_1) or (S_promiscuus_M_contig14_3080_1).

L-threonine degradation III (to methylglyoxal)
- aminoacetone + H2O + dioxygen → methylglyoxal + ammonium + hydrogen peroxide in the cytosol. Aminoacetone:oxygen oxidoreductase(deaminating)(flavin-containing), encoded by (S_promiscuus_M_contig30_9764_1) or (S_promiscuus_M_contig2_5180_1) or (S_promiscuus_M_contig11_1559_1) or (S_promiscuus_M_contig3_8716_1) or (S_promiscuus_M_contig9_19009_1).

4-hydroxy-2(1H)-quinolone biosynthesis
- chorismate + L-glutamine → H+ + anthranilate + L-glutamate + pyruvate in the cytosol. Chorismate pyruvate-lyase (amino-accepting), encoded by (S_promiscuus_M_contig22_6348_1) or (S_promiscuus_M_contig8_18037_1) or (S_promiscuus_M_contig3_9460_1).

acridone alkaloid biosynthesis
- chorismate + L-glutamine → H+ + anthranilate + L-glutamate + pyruvate in the cytosol. Chorismate pyruvate-lyase (amino-accepting), encoded by (S_promiscuus_M_contig22_6348_1) or (S_promiscuus_M_contig8_18037_1) or (S_promiscuus_M_contig3_9460_1).

flavonoid biosynthesis (in equisetum)
- 3 H+ + 3 malonyl-CoA + (E)-4-coumaroyl-CoA → naringenin chalcone + 3 CO2 + 4 coenzyme A in the cytosol. rxn01178, encoded by (S_promiscuus_M_contig43_13316_1 and S_promiscuus_M_contig26_7604_1) or (S_promiscuus_M_contig24_7053_1) or (S_promiscuus_M_contig8_18061_1) or (S_promiscuus_M_contig43_13316_1 and S_promiscuus_M_contig26_7604_1 and S_promiscuus_M_contig8_18061_1 and S_promiscuus_M_contig24_7053_1).
- naringenin chalcone → (2S)-naringenin in the cytosol. Naringenin chalcone isomerase, encoded by (S_promiscuus_M_contig20_5793_1) or (S_promiscuus_M_contig4_12404_1) or (S_promiscuus_M_contig3_9176_1).

spermidine biosynthesis III
- L-arginine + H+ → CO2 + agmatine in the cytosol. L-Arginine carboxy-lyase, encoded by S_promiscuus_M_contig4_12300_1.
- S-adenosyl-L-methionine + H+ → CO2 + S-adenosyl 3-(methylsulfanyl)propylamine in the cytosol. S-Adenosyl-L-methionine carboxy-lyase, encoded by (S_promiscuus_M_contig39_11916_1) or (S_promiscuus_M_contig13_2636_1) or (S_promiscuus_M_contig15_3312_1) or (S_promiscuus_M_contig39_11916_1 and S_promiscuus_M_contig13_2636_1) or (S_promiscuus_M_contig11_1753_1).

arginine dependent acid resistance
- L-arginine + H+ → CO2 + agmatine in the cytosol. L-Arginine carboxy-lyase, encoded by S_promiscuus_M_contig4_12300_1.

L-arginine degradation VII (arginase 3 pathway)
- H2O + L-arginine ⇌ urea + L-ornithine in the cytosol. L-Arginine amidinohydrolase, encoded by (S_promiscuus_M_contig48_14029_1) or (S_promiscuus_M_contig53_15395_1) or (S_promiscuus_M_contig6_16473_1 and S_promiscuus_M_contig39_11818_1) or (S_promiscuus_M_contig3_9165_1 and S_promiscuus_M_contig3_9166_1 and S_promiscuus_M_contig3_9164_1) or (S_promiscuus_M_contig55_15592_1) or (S_promiscuus_M_contig4_12733_1).
- L-ornithine → L-proline + ammonium in the cytosol. L-Ornithine ammonia-lyase(cyclizing), encoded by S_promiscuus_M_contig28_8104_1.

putrescine biosynthesis III
- H2O + L-arginine ⇌ urea + L-ornithine in the cytosol. L-Arginine amidinohydrolase, encoded by (S_promiscuus_M_contig48_14029_1) or (S_promiscuus_M_contig53_15395_1) or (S_promiscuus_M_contig6_16473_1 and S_promiscuus_M_contig39_11818_1) or (S_promiscuus_M_contig3_9165_1 and S_promiscuus_M_contig3_9166_1 and S_promiscuus_M_contig3_9164_1) or (S_promiscuus_M_contig55_15592_1) or (S_promiscuus_M_contig4_12733_1).
- H+ + L-ornithine → CO2 + putrescine in the cytosol. L-Ornithine carboxy-lyase, encoded by (S_promiscuus_M_contig39_11916_1 and S_promiscuus_M_contig13_2636_1) or (S_promiscuus_M_contig10_1229_1) or (S_promiscuus_M_contig39_11916_1) or (S_promiscuus_M_contig13_2636_1) or (S_promiscuus_M_contig6_16189_1 and S_promiscuus_M_contig6_16188_1) or (S_promiscuus_M_contig6_16189_1) or (S_promiscuus_M_contig10_1231_1) or (S_promiscuus_M_contig27_7902_1).

L-tryptophan degradation VI (via tryptamine)
- L-tryptophan + H+ → tryptamine + CO2 in the cytosol. L-Tryptophan decarboxy-lyase, encoded by (S_promiscuus_M_contig2_5361_1) or (S_promiscuus_M_contig2_5209_1) or (S_promiscuus_M_contig4_12247_1 and S_promiscuus_M_contig4_12245_1 and S_promiscuus_M_contig4_12246_1) or (S_promiscuus_M_contig4_12247_1 and S_promiscuus_M_contig4_12246_1) or (S_promiscuus_M_contig33_10434_1).
- tryptamine + H2O + dioxygen → ammonium + (indol-3-yl)acetaldehyde + hydrogen peroxide in the cytosol. Tryptamine:oxygen oxidoreductase(deaminating)(flavin-containing), encoded by (S_promiscuus_M_contig11_1596_1) or (S_promiscuus_M_contig54_15494_1 and S_promiscuus_M_contig7_17502_1 and S_promiscuus_M_contig6_16489_1).

hydroxycinnamic acid serotonin amides biosynthesis
- L-tryptophan + H+ → tryptamine + CO2 in the cytosol. L-Tryptophan decarboxy-lyase, encoded by (S_promiscuus_M_contig2_5361_1) or (S_promiscuus_M_contig2_5209_1) or (S_promiscuus_M_contig4_12247_1 and S_promiscuus_M_contig4_12245_1 and S_promiscuus_M_contig4_12246_1) or (S_promiscuus_M_contig4_12247_1 and S_promiscuus_M_contig4_12246_1) or (S_promiscuus_M_contig33_10434_1).

psilocybin biosynthesis
- L-tryptophan + H+ → tryptamine + CO2 in the cytosol. L-Tryptophan decarboxy-lyase, encoded by (S_promiscuus_M_contig2_5361_1) or (S_promiscuus_M_contig2_5209_1) or (S_promiscuus_M_contig4_12247_1 and S_promiscuus_M_contig4_12245_1 and S_promiscuus_M_contig4_12246_1) or (S_promiscuus_M_contig4_12247_1 and S_promiscuus_M_contig4_12246_1) or (S_promiscuus_M_contig33_10434_1).
- 4-hydroxy-L-tryptophan + H+ → 4-hydroxytryptamine + CO2 in the cytosol. RXN-19124, encoded by (S_promiscuus_M_contig2_5209_1) or (S_promiscuus_M_contig4_12247_1 and S_promiscuus_M_contig4_12246_1) or (S_promiscuus_M_contig2_5361_1) or (S_promiscuus_M_contig33_10434_1) or (S_promiscuus_M_contig4_12247_1 and S_promiscuus_M_contig4_12245_1 and S_promiscuus_M_contig4_12246_1).

secologanin and strictosidine biosynthesis
- L-tryptophan + H+ → tryptamine + CO2 in the cytosol. L-Tryptophan decarboxy-lyase, encoded by (S_promiscuus_M_contig2_5361_1) or (S_promiscuus_M_contig2_5209_1) or (S_promiscuus_M_contig4_12247_1 and S_promiscuus_M_contig4_12245_1 and S_promiscuus_M_contig4_12246_1) or (S_promiscuus_M_contig4_12247_1 and S_promiscuus_M_contig4_12246_1) or (S_promiscuus_M_contig33_10434_1).

beta-carboline biosynthesis
- L-tryptophan + H+ → tryptamine + CO2 in the cytosol. L-Tryptophan decarboxy-lyase, encoded by (S_promiscuus_M_contig2_5361_1) or (S_promiscuus_M_contig2_5209_1) or (S_promiscuus_M_contig4_12247_1 and S_promiscuus_M_contig4_12245_1 and S_promiscuus_M_contig4_12246_1) or (S_promiscuus_M_contig4_12247_1 and S_promiscuus_M_contig4_12246_1) or (S_promiscuus_M_contig33_10434_1).

L-asparagine biosynthesis I
- ATP + L-aspartate + L-glutamine + H2O → AMP + diphosphate + L-asparagine + L-glutamate + H+ in the cytosol. L-aspartate:L-glutamine amido-ligase (AMP-forming), encoded by (S_promiscuus_M_contig11_1352_1) or (S_promiscuus_M_contig7_17364_1) or (S_promiscuus_M_contig14_2805_1) or (S_promiscuus_M_contig11_1457_1).

L-glutamate degradation II
- L-aspartate + 2-oxoglutarate ⇌ oxaloacetate + L-glutamate in the cytosol. L-Aspartate:2-oxoglutarate aminotransferase, encoded by (S_promiscuus_M_contig25_7269_1) or (S_promiscuus_M_contig27_8023_1) or (S_promiscuus_M_contig13_2189_1) or (S_promiscuus_M_contig4_12157_1) or (S_promiscuus_M_contig34_10656_1 and S_promiscuus_M_contig34_10657_1) or (S_promiscuus_M_contig3_9390_1).

L-aspartate degradation II
- L-aspartate + 2-oxoglutarate ⇌ oxaloacetate + L-glutamate in the cytosol. L-Aspartate:2-oxoglutarate aminotransferase, encoded by (S_promiscuus_M_contig25_7269_1) or (S_promiscuus_M_contig27_8023_1) or (S_promiscuus_M_contig13_2189_1) or (S_promiscuus_M_contig4_12157_1) or (S_promiscuus_M_contig34_10656_1 and S_promiscuus_M_contig34_10657_1) or (S_promiscuus_M_contig3_9390_1).
- (S)-malate + NAD+ ⇌ oxaloacetate + NADH + H+ in the cytosol. (S)-malate:NAD+ oxidoreductase, encoded by (S_promiscuus_M_contig9_18647_1) or (S_promiscuus_M_contig7_17309_1 and S_promiscuus_M_contig17_3836_1) or (S_promiscuus_M_contig7_17443_1) or (S_promiscuus_M_contig9_19115_1) or (S_promiscuus_M_contig17_3836_1) or (S_promiscuus_M_contig7_17309_1) or (S_promiscuus_M_contig21_6084_1).

L-aspartate biosynthesis
- L-aspartate + 2-oxoglutarate ⇌ oxaloacetate + L-glutamate in the cytosol. L-Aspartate:2-oxoglutarate aminotransferase, encoded by (S_promiscuus_M_contig25_7269_1) or (S_promiscuus_M_contig27_8023_1) or (S_promiscuus_M_contig13_2189_1) or (S_promiscuus_M_contig4_12157_1) or (S_promiscuus_M_contig34_10656_1 and S_promiscuus_M_contig34_10657_1) or (S_promiscuus_M_contig3_9390_1).

L-aspartate degradation I
- L-aspartate + 2-oxoglutarate ⇌ oxaloacetate + L-glutamate in the cytosol. L-Aspartate:2-oxoglutarate aminotransferase, encoded by (S_promiscuus_M_contig25_7269_1) or (S_promiscuus_M_contig27_8023_1) or (S_promiscuus_M_contig13_2189_1) or (S_promiscuus_M_contig4_12157_1) or (S_promiscuus_M_contig34_10656_1 and S_promiscuus_M_contig34_10657_1) or (S_promiscuus_M_contig3_9390_1).

superpathway of L-aspartate and L-asparagine biosynthesis
- L-asparagine + H2O → L-aspartate + ammonium in the cytosol. L-Asparagine amidohydrolase, encoded by (S_promiscuus_M_contig2_5304_1) or (S_promiscuus_M_contig10_915_1) or (S_promiscuus_M_contig13_2273_1) or (S_promiscuus_M_contig48_14082_1).

L-asparagine degradation I
- L-asparagine + H2O → L-aspartate + ammonium in the cytosol. L-Asparagine amidohydrolase, encoded by (S_promiscuus_M_contig2_5304_1) or (S_promiscuus_M_contig10_915_1) or (S_promiscuus_M_contig13_2273_1) or (S_promiscuus_M_contig48_14082_1).

platensimycin biosynthesis
- L-aspartate 4-semialdehyde + phosphate + NADP+ ⇌ L-aspartyl-4-phosphate + NADPH + H+ in the cytosol. L-Aspartate-4-semialdehyde:NADP+ oxidoreductase (phosphorylating), encoded by S_promiscuus_M_contig2_5212_1.
- L-aspartate + ATP → L-aspartyl-4-phosphate + ADP in the cytosol. ATP:L-aspartate 4-phosphotransferase, encoded by (S_promiscuus_M_contig1_202_1) or (S_promiscuus_M_contig5_14997_1) or (S_promiscuus_M_contig10_738_1) or (S_promiscuus_M_contig10_1132_1 and S_promiscuus_M_contig2_4943_1).

grixazone biosynthesis
- L-aspartate 4-semialdehyde + phosphate + NADP+ ⇌ L-aspartyl-4-phosphate + NADPH + H+ in the cytosol. L-Aspartate-4-semialdehyde:NADP+ oxidoreductase (phosphorylating), encoded by S_promiscuus_M_contig2_5212_1.
- L-aspartate + ATP → L-aspartyl-4-phosphate + ADP in the cytosol. ATP:L-aspartate 4-phosphotransferase, encoded by (S_promiscuus_M_contig1_202_1) or (S_promiscuus_M_contig5_14997_1) or (S_promiscuus_M_contig10_738_1) or (S_promiscuus_M_contig10_1132_1 and S_promiscuus_M_contig2_4943_1).

spermidine biosynthesis II
- L-aspartate 4-semialdehyde + phosphate + NADP+ ⇌ L-aspartyl-4-phosphate + NADPH + H+ in the cytosol. L-Aspartate-4-semialdehyde:NADP+ oxidoreductase (phosphorylating), encoded by S_promiscuus_M_contig2_5212_1.
- L-aspartate + ATP → L-aspartyl-4-phosphate + ADP in the cytosol. ATP:L-aspartate 4-phosphotransferase, encoded by (S_promiscuus_M_contig1_202_1) or (S_promiscuus_M_contig5_14997_1) or (S_promiscuus_M_contig10_738_1) or (S_promiscuus_M_contig10_1132_1 and S_promiscuus_M_contig2_4943_1).

3-dehydroquinate biosynthesis II (archaea)
- L-aspartate 4-semialdehyde + phosphate + NADP+ ⇌ L-aspartyl-4-phosphate + NADPH + H+ in the cytosol. L-Aspartate-4-semialdehyde:NADP+ oxidoreductase (phosphorylating), encoded by S_promiscuus_M_contig2_5212_1.
- L-aspartate + ATP → L-aspartyl-4-phosphate + ADP in the cytosol. ATP:L-aspartate 4-phosphotransferase, encoded by (S_promiscuus_M_contig1_202_1) or (S_promiscuus_M_contig5_14997_1) or (S_promiscuus_M_contig10_738_1) or (S_promiscuus_M_contig10_1132_1 and S_promiscuus_M_contig2_4943_1).

L-methionine biosynthesis IV
- L-aspartate 4-semialdehyde + phosphate + NADP+ ⇌ L-aspartyl-4-phosphate + NADPH + H+ in the cytosol. L-Aspartate-4-semialdehyde:NADP+ oxidoreductase (phosphorylating), encoded by S_promiscuus_M_contig2_5212_1.
- L-aspartate + ATP → L-aspartyl-4-phosphate + ADP in the cytosol. ATP:L-aspartate 4-phosphotransferase, encoded by (S_promiscuus_M_contig1_202_1) or (S_promiscuus_M_contig5_14997_1) or (S_promiscuus_M_contig10_738_1) or (S_promiscuus_M_contig10_1132_1 and S_promiscuus_M_contig2_4943_1).

norspermidine biosynthesis
- L-aspartate 4-semialdehyde + phosphate + NADP+ ⇌ L-aspartyl-4-phosphate + NADPH + H+ in the cytosol. L-Aspartate-4-semialdehyde:NADP+ oxidoreductase (phosphorylating), encoded by S_promiscuus_M_contig2_5212_1.
- L-aspartate + ATP → L-aspartyl-4-phosphate + ADP in the cytosol. ATP:L-aspartate 4-phosphotransferase, encoded by (S_promiscuus_M_contig1_202_1) or (S_promiscuus_M_contig5_14997_1) or (S_promiscuus_M_contig10_738_1) or (S_promiscuus_M_contig10_1132_1 and S_promiscuus_M_contig2_4943_1).

cremeomycin biosynthesis
- L-aspartate 4-semialdehyde + phosphate + NADP+ ⇌ L-aspartyl-4-phosphate + NADPH + H+ in the cytosol. L-Aspartate-4-semialdehyde:NADP+ oxidoreductase (phosphorylating), encoded by S_promiscuus_M_contig2_5212_1.
- L-aspartate + ATP → L-aspartyl-4-phosphate + ADP in the cytosol. ATP:L-aspartate 4-phosphotransferase, encoded by (S_promiscuus_M_contig1_202_1) or (S_promiscuus_M_contig5_14997_1) or (S_promiscuus_M_contig10_738_1) or (S_promiscuus_M_contig10_1132_1 and S_promiscuus_M_contig2_4943_1).

acetyl-CoA biosynthesis III (from citrate)
- citrate + coenzyme A + ATP → oxaloacetate + acetyl-CoA + phosphate + ADP in the cytosol. ATP:citrate oxaloacetate-lyase ((pro-3S)-CH2COO- ->acetyl-CoA), encoded by S_promiscuus_M_contig3_8938_1.

ATP biosynthesis
- ATP [cytosol] + H2O [cytosol] + 3 H+ [cytosol] ⇌ ADP [cytosol] + phosphate [cytosol] + 4 H+ [extracellular]. ATP synthase (four protons for one ATP), encoded by (S_promiscuus_M_contig3_9327_1) or (S_promiscuus_M_contig39_11941_1) or (S_promiscuus_M_contig11_1725_1) or (S_promiscuus_M_contig24_7095_1) or (S_promiscuus_M_contig3_8760_1) or (S_promiscuus_M_contig50_15072_1) or (S_promiscuus_M_contig24_7094_1) or (S_promiscuus_M_contig22_6441_1) or (S_promiscuus_M_contig29_8400_1) or (S_promiscuus_M_contig40_12896_1) or (S_promiscuus_M_contig11_1725_1 and S_promiscuus_M_contig39_11941_1) or (S_promiscuus_M_contig7_17545_1) or (S_promiscuus_M_contig33_10568_1) or (S_promiscuus_M_contig4_12018_1) or (S_promiscuus_M_contig3_8776_1) or (S_promiscuus_M_contig21_6057_1) or (S_promiscuus_M_contig49_14236_1) or (S_promiscuus_M_contig98_19192_1) or (S_promiscuus_M_contig7_17250_1) or (S_promiscuus_M_contig13_2307_1) or (S_promiscuus_M_contig4_11986_1) or (S_promiscuus_M_contig26_7614_1) or (S_promiscuus_M_contig13_2511_1) or (S_promiscuus_M_contig6_16353_1) or (S_promiscuus_M_contig3_9167_1) or (S_promiscuus_M_contig5_14937_1) or (S_promiscuus_M_contig10_1209_1) or (S_promiscuus_M_contig2_5288_1 and S_promiscuus_M_contig2_5289_1).

choline degradation I
- betaine aldehyde + NAD+ + H2O ⇌ 2 H+ + glycine betaine + NADH in the cytosol. p-cumic alcohol:NAD+ oxidoreductase, encoded by (S_promiscuus_M_contig16_3464_1) or (S_promiscuus_M_contig45_13699_1) or (S_promiscuus_M_contig16_3464_1 and S_promiscuus_M_contig45_13699_1).

glycine betaine biosynthesis III (plants)
- betaine aldehyde + NAD+ + H2O ⇌ 2 H+ + glycine betaine + NADH in the cytosol. p-cumic alcohol:NAD+ oxidoreductase, encoded by (S_promiscuus_M_contig16_3464_1) or (S_promiscuus_M_contig45_13699_1) or (S_promiscuus_M_contig16_3464_1 and S_promiscuus_M_contig45_13699_1).

choline degradation IV
- betaine aldehyde + NAD+ + H2O ⇌ 2 H+ + glycine betaine + NADH in the cytosol. p-cumic alcohol:NAD+ oxidoreductase, encoded by (S_promiscuus_M_contig16_3464_1) or (S_promiscuus_M_contig45_13699_1) or (S_promiscuus_M_contig16_3464_1 and S_promiscuus_M_contig45_13699_1).

glycine betaine biosynthesis I (Gram-negative bacteria)
- betaine aldehyde + NAD+ + H2O ⇌ 2 H+ + glycine betaine + NADH in the cytosol. p-cumic alcohol:NAD+ oxidoreductase, encoded by (S_promiscuus_M_contig16_3464_1) or (S_promiscuus_M_contig45_13699_1) or (S_promiscuus_M_contig16_3464_1 and S_promiscuus_M_contig45_13699_1).

glycine betaine biosynthesis II (Gram-positive bacteria)
- betaine aldehyde + NAD+ + H2O ⇌ 2 H+ + glycine betaine + NADH in the cytosol. p-cumic alcohol:NAD+ oxidoreductase, encoded by (S_promiscuus_M_contig16_3464_1) or (S_promiscuus_M_contig45_13699_1) or (S_promiscuus_M_contig16_3464_1 and S_promiscuus_M_contig45_13699_1).

uracil degradation I (reductive)
- H2O + 5,6-dihydrouracil ⇌ H+ + 3-ureidopropanoate in the cytosol. 5,6-Dihydrouracil amidohydrolase, encoded by S_promiscuus_M_contig25_7444_1.
- 3-ureidopropanoate + H2O + 2 H+ → β-alanine + ammonium + CO2 in the cytosol. N-Carbamoyl-beta-alanine amidohydrolase, encoded by S_promiscuus_M_contig16_3429_1.

L-isoleucine degradation II
- L-isoleucine + 2-oxoglutarate ⇌ L-glutamate + (3S)-3-methyl-2-oxopentanoate in the cytosol. L-Isoleucine:2-oxoglutarate aminotransferase, encoded by (S_promiscuus_M_contig5_14440_1 and S_promiscuus_M_contig5_14449_1) or (S_promiscuus_M_contig5_14450_1) or (S_promiscuus_M_contig8_18279_1) or (S_promiscuus_M_contig5_14449_1) or (S_promiscuus_M_contig5_14440_1).

PWY-8184
- L-isoleucine + 2-oxoglutarate ⇌ L-glutamate + (3S)-3-methyl-2-oxopentanoate in the cytosol. L-Isoleucine:2-oxoglutarate aminotransferase, encoded by (S_promiscuus_M_contig5_14440_1 and S_promiscuus_M_contig5_14449_1) or (S_promiscuus_M_contig5_14450_1) or (S_promiscuus_M_contig8_18279_1) or (S_promiscuus_M_contig5_14449_1) or (S_promiscuus_M_contig5_14440_1).

L-isoleucine biosynthesis V
- L-isoleucine + 2-oxoglutarate ⇌ L-glutamate + (3S)-3-methyl-2-oxopentanoate in the cytosol. L-Isoleucine:2-oxoglutarate aminotransferase, encoded by (S_promiscuus_M_contig5_14440_1 and S_promiscuus_M_contig5_14449_1) or (S_promiscuus_M_contig5_14450_1) or (S_promiscuus_M_contig8_18279_1) or (S_promiscuus_M_contig5_14449_1) or (S_promiscuus_M_contig5_14440_1).
- ATP + 2-methylbutanoate + coenzyme A → diphosphate + AMP + (2S)-2-methylbutanoyl-CoA in the cytosol. RXN-18448, encoded by (S_promiscuus_M_contig19_4671_1) or (S_promiscuus_M_contig26_7526_1) or (S_promiscuus_M_contig35_10908_1).

L-leucine degradation IV (Stickland reaction)
- L-leucine + 2-oxoglutarate ⇌ L-glutamate + 4-methyl-2-oxopentanoate in the cytosol. L-Leucine:2-oxoglutarate aminotransferase, encoded by (S_promiscuus_M_contig5_14440_1 and S_promiscuus_M_contig5_14449_1) or (S_promiscuus_M_contig5_14450_1) or (S_promiscuus_M_contig8_18279_1) or (S_promiscuus_M_contig5_14449_1) or (S_promiscuus_M_contig5_14440_1).

L-leucine degradation V (oxidative Stickland reaction)
- L-leucine + 2-oxoglutarate ⇌ L-glutamate + 4-methyl-2-oxopentanoate in the cytosol. L-Leucine:2-oxoglutarate aminotransferase, encoded by (S_promiscuus_M_contig5_14440_1 and S_promiscuus_M_contig5_14449_1) or (S_promiscuus_M_contig5_14450_1) or (S_promiscuus_M_contig8_18279_1) or (S_promiscuus_M_contig5_14449_1) or (S_promiscuus_M_contig5_14440_1).